Organism: Rattus norvegicus (translated from human by orthology)
Evidence: text mining, prediction, high-throughput screens or automatic expansion of pathway diagrams; not curated as such by hand

Text-mined or predicted regulation:
Sp1 (Transcription factor Sp1) induces transcription of [this gene product] [ExTRI; PMID 18811981]
Tp53 (Cellular tumor antigen p53) induces transcription of [this gene product] [ExTRI, PAZAR, DoRothEA confidence D; PMID 18811981]
Transcription factors without a cited paper, each regulates transcription of [this gene product]: A0A8I5ZMQ8, Egr1, Foxa1 [PAZAR, DoRothEA confidence D]

Target: A0A8I5ZN60
Identifier: A0A8I5ZN60